Citrate cycle (TCA cycle) - Corynebacterium coyleae
KEGG pathway ccoy00020
Organism: Corynebacterium coyleae (Prokaryotes > Bacteria > Actinomycetota > Corynebacterium)
Projected from a reference pathway through KEGG orthologs, so not all of it need apply to this organism.
Class: Metabolism > Carbohydrate metabolism

The citrate cycle (TCA cycle, Krebs cycle) is an important aerobic pathway for the final steps of the oxidation of carbohydrates and fatty acids. The cycle starts with acetyl-CoA, the activated form of acetate, derived from glycolysis and pyruvate oxidation for carbohydrates and from beta oxidation of fatty acids. The two-carbon acetyl group in acetyl-CoA is transferred to the four-carbon compound of oxaloacetate to form the six-carbon compound of citrate. In a series of reactions two carbons in citrate are oxidized to CO2 and the reaction pathway supplies NADH for use in the oxidative phosphorylation and other metabolic processes. The pathway also supplies important precursor metabolites including 2-oxoglutarate. At the end of the cycle the remaining four-carbon part is transformed back to oxaloacetate. According to the genome sequence data, many organisms seem to lack genes for the full cycle, but contain genes for specific segments.

Citrate cycle (TCA cycle, Krebs cycle) (module M00009, complete in this genome)
1) Acetyl-CoA + Oxaloacetate <=> Citrate. Citrate + CoA <=> Acetyl-CoA + H2O + Oxaloacetate (R00351, EC 2.3.3.1, 2.3.3.5). Catalysed by citrate synthase: gltA1 (CCOY_03825); 2-methylcitrate synthase: prpC1 (CCOY_02685).
2) Citrate <=> Isocitrate. Citrate <=> cis-Aconitate + H2O (R01325, EC 4.2.1.3). Catalysed by aconitate hydratase: acn (CCOY_06590). Then: Isocitrate <=> cis-Aconitate + H2O (R01900, EC 4.2.1.3). Catalysed by aconitate hydratase: acn. Alternatively: Citrate <=> Isocitrate (R01324, EC 4.2.1.3). Catalysed by aconitate hydratase: acn.
3) Isocitrate => 2-Oxoglutarate. Isocitrate + NADP+ <=> Oxalosuccinate + NADPH + H+ (R01899, EC 1.1.1.42). Catalysed by isocitrate dehydrogenase: icd (CCOY_02525). Then: Oxalosuccinate <=> 2-Oxoglutarate + CO2 (R00268, EC 1.1.1.42). Catalysed by isocitrate dehydrogenase: icd. Alternatively: Isocitrate + NADP+ <=> 2-Oxoglutarate + CO2 + NADPH + H+ (R00267, EC 1.1.1.42). Catalysed by isocitrate dehydrogenase: icd.
4) 2-Oxoglutarate + Enzyme N6-(lipoyl)lysine => [Dihydrolipoyllysine-residue succinyltransferase] S-succinyldihydrolipoyllysine. 2-Oxoglutarate + Thiamin diphosphate <=> 3-Carboxy-1-hydroxypropyl-ThPP + CO2 (R00621, EC 1.2.4.2). Catalysed by multifunctional 2-oxoglutarate metabolism enzyme: odhA (CCOY_05045). Then: 3-Carboxy-1-hydroxypropyl-ThPP + Enzyme N6-(lipoyl)lysine <=> [Dihydrolipoyllysine-residue succinyltransferase] S-succinyldihydrolipoyllysine + Thiamin diphosphate (R03316, EC 1.2.4.2). Catalysed by multifunctional 2-oxoglutarate metabolism enzyme: odhA. Alternatively: 2-Oxoglutarate + Enzyme N6-(lipoyl)lysine <=> [Dihydrolipoyllysine-residue succinyltransferase] S-succinyldihydrolipoyllysine + CO2 (R01700, EC 1.2.4.2). Catalysed by multifunctional 2-oxoglutarate metabolism enzyme: odhA.
5) [Dihydrolipoyllysine-residue succinyltransferase] S-succinyldihydrolipoyllysine <=> Succinyl-CoA + Enzyme N6-(dihydrolipoyl)lysine. Succinyl-CoA + Enzyme N6-(dihydrolipoyl)lysine <=> CoA + [Dihydrolipoyllysine-residue succinyltransferase] S-succinyldihydrolipoyllysine (R02570, EC 2.3.1.61). Catalysed by multifunctional 2-oxoglutarate metabolism enzyme: odhA.
6) Enzyme N6-(dihydrolipoyl)lysine <=> Enzyme N6-(lipoyl)lysine. Enzyme N6-(dihydrolipoyl)lysine + NAD+ <=> Enzyme N6-(lipoyl)lysine + NADH + H+ (R07618, EC 1.8.1.4). Catalysed by dihydrolipoyl dehydrogenase: lpd (CCOY_01060).
7) Succinyl-CoA <=> Succinate. Succinyl-CoA + Acetate <=> Acetyl-CoA + Succinate (R10343, EC 2.8.3.18). Catalysed by succinyl-CoA:acetate CoA-transferase: cat1 (CCOY_09945).
8) Succinate <=> Fumarate. Quinone + Succinate <=> Hydroquinone + Fumarate (R02164, EC 1.3.5.1). Catalysed by succinate dehydrogenase flavoprotein subunit: frdA (CCOY_01075); succinate dehydrogenase iron-sulfur subunit: frdB (CCOY_01080); succinate dehydrogenase cytochrome b subunit: CCOY_01070.
9) Fumarate <=> (S)-Malate. (S)-Malate <=> Fumarate + H2O (R01082, EC 4.2.1.2). Catalysed by fumarate hydratase, class II: fumC (CCOY_04575).
10) (S)-Malate => Oxaloacetate. (S)-Malate + NAD+ <=> Oxaloacetate + NADH + H+ (R00342, EC 1.1.1.37). Catalysed by malate dehydrogenase: mdh (CCOY_09365). Alternatively: (S)-Malate + Quinone <=> Oxaloacetate + Hydroquinone (R00361, EC 1.1.5.4). Catalysed by malate dehydrogenase (quinone): mqo (CCOY_07715).

Pyruvate oxidation, pyruvate => acetyl-CoA (module M00307, complete in this genome)
1) Pyruvate + Thiamin diphosphate => 2-(alpha-Hydroxyethyl)thiamine diphosphate. Pyruvate + Thiamin diphosphate <=> 2-(alpha-Hydroxyethyl)thiamine diphosphate + CO2 (R00014, EC 1.2.4.1). Catalysed by pyruvate dehydrogenase E1 component: aceE (CCOY_08630).
2) 2-(alpha-Hydroxyethyl)thiamine diphosphate + Enzyme N6-(lipoyl)lysine <=> [Dihydrolipoyllysine-residue acetyltransferase] S-acetyldihydrolipoyllysine + Thiamin diphosphate (R03270, EC 1.2.4.1). Catalysed by pyruvate dehydrogenase E1 component: aceE.
3) [Dihydrolipoyllysine-residue acetyltransferase] S-acetyldihydrolipoyllysine <=> Acetyl-CoA + Enzyme N6-(dihydrolipoyl)lysine. Acetyl-CoA + Enzyme N6-(dihydrolipoyl)lysine <=> CoA + [Dihydrolipoyllysine-residue acetyltransferase] S-acetyldihydrolipoyllysine (R02569, EC 2.3.1.12). Catalysed by pyruvate dehydrogenase E2 component (dihydrolipoyllysine-residue acetyltransferase): aceF (CCOY_08400).
* Alternative to steps 1-3: Pyruvate => Acetyl-CoA. Pyruvate + CoA + NAD+ <=> Acetyl-CoA + CO2 + NADH + H+ (R00209, EC 1.2.1.104). Catalysed by pyruvate dehydrogenase E1 component: aceE; dihydrolipoyl dehydrogenase: lpd; pyruvate dehydrogenase E2 component (dihydrolipoyllysine-residue acetyltransferase): aceF.
4) Enzyme N6-(dihydrolipoyl)lysine <=> Enzyme N6-(lipoyl)lysine. Reaction R07618 (lpd), as in step 6 of module M00009.

Further reactions
* Oxaloacetate => Phosphoenolpyruvate. GTP + Oxaloacetate <=> GDP + Phosphoenolpyruvate + CO2 (R00431, EC 4.1.1.32). Catalysed by phosphoenolpyruvate carboxykinase (GTP): pckG (CCOY_11080).
* Oxaloacetate => Phosphoenolpyruvate. ITP + Oxaloacetate <=> IDP + Phosphoenolpyruvate + CO2 (R00726, EC 4.1.1.32). Catalysed by phosphoenolpyruvate carboxykinase (GTP): pckG.
* Pyruvate => Oxaloacetate. ATP + Pyruvate + HCO3- <=> ADP + Orthophosphate + Oxaloacetate (R00344, EC 6.4.1.1). Catalysed by pyruvate carboxylase: cfiB (CCOY_02690).

Modules complete in this genome
* Citrate cycle, first carbon oxidation, oxaloacetate => 2-oxoglutarate (M00010)
* Citrate cycle, second carbon oxidation, 2-oxoglutarate => oxaloacetate (M00011)
* Gluconeogenesis, oxaloacetate => fructose-6P (M00003)
* Citrate cycle (TCA cycle, Krebs cycle) (M00009)
* Pyruvate oxidation, pyruvate => acetyl-CoA (M00307)
* Methylcitrate cycle (M00982)
